Organism: Pseudomonas syringae pv. tomato str. DC3000. Proteins placed by automatic annotation (unreviewed entries).

Sub-pathway: KDO(2)-lipid A from CMP-3-deoxy-D-manno-octulosonate and lipid IV(A)
Step 3 of 4: Kdo2-lipid IVA acyltransferase (EC 2.3.1.241). Genes: htrB (PSPTO_3871, Q87YC9)
  an alpha-Kdo-(2->4)-alpha-Kdo-(2->6)-lipid IVA + a fatty acyl-[ACP] = an alpha-Kdo-(2->4)-alpha-Kdo-(2->6)-(acyl)-lipid IVA + holo-[ACP] [RHEA:69396]

Pathway: KDO(2)-lipid A biosynthesis (glycolipid biosynthesis) in Pseudomonas syringae pv. tomato str. DC3000.
